MapMan bin: Photosynthesis > photophosphorylation > chlororespiration > NADH dehydrogenase-like (NDH) complex > lumen subcomplex L > component PnsL4
Species: Quercus lobata
Database: MapMan bin assignment (PLAZA 5.0)
Identifier: 1.1.8.1.4.4
Parent bin: Photosynthesis > photophosphorylation > chlororespiration > NADH dehydrogenase-like (NDH) complex > lumen subcomplex L

Genes assigned to this bin (1):
- PNSL4 (FK506-binding protein 16-2)
